A KEGG organism pathway
Organism: Bacillus weihaiensis (Prokaryotes > Bacteria > Bacilli > Bacillus)
Projected from a reference pathway through KEGG orthologs, so not all of it need apply to this organism.

Reaction sequence 1
1. Sulfur-carrier protein => Adenylyl-[sulfur-carrier protein]. Sulfur-carrier protein + ATP <=> Adenylyl-[sulfur-carrier protein] + Diphosphate (R07459, EC 2.7.7.73). Catalysed by sulfur carrier protein ThiS adenylyltransferase: A9C19_14755.
2. Adenylyl-[sulfur-carrier protein] => Thiocarboxy-[sulfur-carrier protein]. [Enzyme]-S-sulfanylcysteine + Adenylyl-[sulfur-carrier protein] + Reduced acceptor <=> AMP + Thiocarboxy-[sulfur-carrier protein] + [Enzyme]-cysteine + Acceptor (R07461, EC 2.8.1.4). Catalysed by tRNA uracil 4-sulfurtransferase: A9C19_04580.
3. New starting compound: Glycine => Iminoglycine. Glycine + Oxygen <=> Iminoglycine + Hydrogen peroxide (R07463, EC 1.4.3.19). Catalysed by glycine oxidase: A9C19_14770.
4. 1-Deoxy-D-xylulose 5-phosphate + Iminoglycine + Thiocarboxy-[sulfur-carrier protein] => 2-[(2R,5Z)-2-Carboxy-4-methylthiazol-5(2H)-ylidene]ethyl phosphate. 1-Deoxy-D-xylulose 5-phosphate + Iminoglycine + Thiocarboxy-[sulfur-carrier protein] <=> 2-[(2R,5Z)-2-Carboxy-4-methylthiazol-5(2H)-ylidene]ethyl phosphate + Sulfur-carrier protein + 2 H2O (R10247, EC 2.8.1.10). Catalysed by thiazole synthase: A9C19_14760.
5. 2-[(2R,5Z)-2-Carboxy-4-methylthiazol-5(2H)-ylidene]ethyl phosphate <=> 2-(2-Carboxy-4-methylthiazol-5-yl)ethyl phosphate (R09977, EC 5.3.99.10). Catalysed by thiazole tautomerase (transcriptional regulator TenI): A9C19_14775.
6. New starting compound: Aminoimidazole ribotide => 4-Amino-2-methyl-5-(phosphooxymethyl)pyrimidine. Aminoimidazole ribotide + S-Adenosyl-L-methionine <=> 4-Amino-2-methyl-5-(phosphooxymethyl)pyrimidine + 5'-Deoxyadenosine + L-Methionine + Formate + CO (R03472, EC 4.1.99.17). Catalysed by phosphomethylpyrimidine synthase: A9C19_12940.
7. 4-Amino-2-methyl-5-(phosphooxymethyl)pyrimidine => 4-Amino-5-hydroxymethyl-2-methylpyrimidine diphosphate. ATP + 4-Amino-2-methyl-5-(phosphooxymethyl)pyrimidine <=> ADP + 4-Amino-5-hydroxymethyl-2-methylpyrimidine diphosphate (R04509, EC 2.7.4.7). Catalysed by hydroxymethylpyrimidine/phosphomethylpyrimidine kinase: A9C19_14750.
8. 4-Amino-5-hydroxymethyl-2-methylpyrimidine diphosphate + 2-(2-Carboxy-4-methylthiazol-5-yl)ethyl phosphate => Thiamin monophosphate. 4-Amino-5-hydroxymethyl-2-methylpyrimidine diphosphate + 2-(2-Carboxy-4-methylthiazol-5-yl)ethyl phosphate <=> Thiamin monophosphate + Diphosphate + CO2 (R10712, EC 2.5.1.3). Catalysed by thiamine-phosphate pyrophosphorylase: A9C19_14745.
9. Thiamin monophosphate => Thiamin diphosphate. ATP + Thiamin monophosphate <=> ADP + Thiamin diphosphate (R00617, EC 2.7.4.16). Catalysed by thiamine-monophosphate kinase: A9C19_18515.

Reaction sequence 2
1. 5-(2-Hydroxyethyl)-4-methylthiazole => 4-Methyl-5-(2-phosphooxyethyl)thiazole. ATP + 5-(2-Hydroxyethyl)-4-methylthiazole <=> ADP + 4-Methyl-5-(2-phosphooxyethyl)thiazole (R04448, EC 2.7.1.50). Catalysed by hydroxyethylthiazole kinase: A9C19_13760.
2. New starting compound: 4-Amino-5-hydroxymethyl-2-methylpyrimidine => 4-Amino-2-methyl-5-(phosphooxymethyl)pyrimidine. ATP + 4-Amino-5-hydroxymethyl-2-methylpyrimidine <=> ADP + 4-Amino-2-methyl-5-(phosphooxymethyl)pyrimidine (R03471, EC 2.7.1.49). Catalysed by hydroxymethylpyrimidine/phosphomethylpyrimidine kinase: A9C19_14750.
3. 4-Amino-2-methyl-5-(phosphooxymethyl)pyrimidine => 4-Amino-5-hydroxymethyl-2-methylpyrimidine diphosphate. Reaction R04509 (A9C19_14750), as in step 7 of reaction sequence 1.
4. 4-Amino-5-hydroxymethyl-2-methylpyrimidine diphosphate + 4-Methyl-5-(2-phosphooxyethyl)thiazole => Thiamin monophosphate. 4-Amino-5-hydroxymethyl-2-methylpyrimidine diphosphate + 4-Methyl-5-(2-phosphooxyethyl)thiazole <=> Diphosphate + Thiamin monophosphate (R03223, EC 2.5.1.3). Catalysed by thiamine-phosphate pyrophosphorylase: A9C19_14745.

Further reactions
Thiamin monophosphate => Thiamine. Thiamin monophosphate + H2O <=> Thiamine + Orthophosphate (R02135, EC 3.1.3.1, 3.1.3.100). Catalysed by alkaline phosphatase: A9C19_00640, A9C19_00645; ribosome biogenesis GTPase / thiamine phosphate phosphatase: A9C19_11335.
Thiamine => Thiamin diphosphate. ATP + Thiamine <=> AMP + Thiamin diphosphate (R00619, EC 2.7.6.2). Catalysed by thiamine pyrophosphokinase: A9C19_11325.
Thiamin diphosphate => Thiamin monophosphate. Thiamin diphosphate + H2O <=> Thiamin monophosphate + Orthophosphate (R00615, EC 3.6.1.-). Catalysed by ribosome biogenesis GTPase / thiamine phosphate phosphatase: A9C19_11335.
Thiamin diphosphate => Thiamin triphosphate. Thiamin diphosphate + ADP <=> Thiamin triphosphate + AMP (R11319, EC 2.7.4.3). Catalysed by adenylate kinase: A9C19_19145.
Thiamine => 4-Amino-5-hydroxymethyl-2-methylpyrimidine + 5-(2-Hydroxyethyl)-4-methylthiazole. Thiamine + H2O <=> 4-Amino-5-hydroxymethyl-2-methylpyrimidine + 5-(2-Hydroxyethyl)-4-methylthiazole + H+ (R02133, EC 3.5.99.2). Catalysed by thiaminase (transcriptional activator TenA): A9C19_13095.
N-Formyl-4-amino-5-aminomethyl-2-methylpyrimidine => 4-Amino-5-aminomethyl-2-methylpyrimidine. N-Formyl-4-amino-5-aminomethyl-2-methylpyrimidine + H2O <=> 4-Amino-5-aminomethyl-2-methylpyrimidine + Formate (R11313, EC 3.5.1.-). Catalysed by formylaminopyrimidine deformylase: A9C19_13100.
4-Amino-5-aminomethyl-2-methylpyrimidine => 4-Amino-5-hydroxymethyl-2-methylpyrimidine. 4-Amino-5-aminomethyl-2-methylpyrimidine + H2O <=> 4-Amino-5-hydroxymethyl-2-methylpyrimidine + Ammonia (R09993, EC 3.5.99.2). Catalysed by thiaminase (transcriptional activator TenA): A9C19_13095.
D-Glyceraldehyde 3-phosphate + Pyruvate => 1-Deoxy-D-xylulose 5-phosphate. Pyruvate + D-Glyceraldehyde 3-phosphate <=> 1-Deoxy-D-xylulose 5-phosphate + CO2 (R05636, EC 2.2.1.7). Catalysed by 1-deoxy-D-xylulose-5-phosphate synthase: A9C19_06685.
[Enzyme]-cysteine + L-Cysteine => [Enzyme]-S-sulfanylcysteine. [Enzyme]-cysteine + L-Cysteine <=> [Enzyme]-S-sulfanylcysteine + L-Alanine (R07460, EC 2.8.1.7). Catalysed by cysteine desulfurase: A9C19_05705, A9C19_04575, A9C19_05530.

This pathway is Thiamine metabolism - Bacillus weihaiensis.
KEGG pathway bwh00730
Class: Metabolism > Metabolism of cofactors and vitamins

Modules complete in this genome
Thiamine salvage pathway, HMP/HET => TMP (M00899)
Thiamine biosynthesis, prokaryotes, AIR (+ DXP/glycine) => TMP/TPP (M00895)
